Ribosome - Streptomyces pratensis
KEGG pathway sfa03010
Organism: Streptomyces pratensis (Prokaryotes > Bacteria > Actinomycetota > Streptomyces)
Derived from the reference map by orthology, which does not show that the pathway is active here.
Class: Genetic Information Processing > Translation

Genes
- Sfla_4833: RNA binding S1 domain protein [K02945]
- Sfla_6581: RNA binding S1 domain protein [K02945]
- Sfla_1692: ribosomal protein S2 [K02967]
- Sfla_2517: ribosomal protein S3 [K02982]
- Sfla_5359: ribosomal protein S4 [K02986]
- Sfla_2506: ribosomal protein S5 [K02988]
- Sfla_3153: ribosomal protein S6 [K02990]
- Sfla_2532: ribosomal protein S7 [K02992]
- Sfla_2509: ribosomal protein S8 [K02994]
- Sfla_2489: ribosomal protein S9 [K02996]
- Sfla_2524: ribosomal protein S10 [K02946]
- Sfla_2497: 30S ribosomal protein S11 [K02948]
- Sfla_2533: ribosomal protein S12 [K02950]
- Sfla_2498: 30S ribosomal protein S13 [K02952]
- Sfla_2510: ribosomal protein S14 [K02954]
- Sfla_5694: ribosomal protein S14 [K02954]
- Sfla_1614: ribosomal protein S15 [K02956]
- Sfla_1709: ribosomal protein S16 [K02959]
- Sfla_2514: 30S ribosomal protein S17 [K02961]
- Sfla_3151: ribosomal protein S18 [K02963]
- Sfla_5689: ribosomal protein S18 [K02963]
- Sfla_2519: ribosomal protein S19 [K02965]
- Sfla_4324: ribosomal protein S20 [K02968]
- Sfla_2538: ribosomal protein L1 [K02863]
- Sfla_2520: ribosomal protein L2 [K02886]
- Sfla_2523: 50S ribosomal protein L3 [K02906]
- Sfla_2522: ribosomal protein L4/L1e [K02926]
- Sfla_2511: 50S ribosomal protein L5 [K02931]
- Sfla_2508: ribosomal protein L6 [K02933]
- Sfla_2841: Ribosomal protein L7/L12 [K02935]
- Sfla_2536: ribosomal protein L7/L12 [K02935]
- Sfla_3150: ribosomal protein L9 [K02939]
- Sfla_2537: ribosomal protein L10 [K02864]
- Sfla_2539: ribosomal protein L11 [K02867]
- Sfla_2490: ribosomal protein L13 [K02871]
- Sfla_2513: ribosomal protein L14 [K02874]
- Sfla_2504: ribosomal protein L15 [K02876]
- Sfla_2516: ribosomal protein L16 [K02878]
- Sfla_2495: ribosomal protein L17 [K02879]
- Sfla_2507: ribosomal protein L18 [K02881]
- Sfla_1705: ribosomal protein L19 [K02884]
- Sfla_5239: ribosomal protein L20 [K02887]
- Sfla_4292: ribosomal protein L21 [K02888]
- Sfla_2518: ribosomal protein L22 [K02890]
- Sfla_2521: Ribosomal protein L25/L23 [K02892]
- Sfla_2512: ribosomal protein L24 [K02895]
- Sfla_3773: ribosomal 5S rRNA E-loop binding protein Ctc/L25/TL5 [K02897]
- Sfla_4293: ribosomal protein L27 [K02899]
- Sfla_1736: ribosomal protein L28 [K02902]
- Sfla_5693: ribosomal protein L28 [K02902]
- Sfla_2515: ribosomal protein L29 [K02904]
- Sfla_2505: ribosomal protein L30 [K02907]
- Sfla_1966: ribosomal protein L31 [K02909]
- Sfla_5691: ribosomal protein L31 [K02909]
- Sfla_5923: ribosomal protein L31 [K02909]
- Sfla_1729: ribosomal protein L32 [K02911]
- Sfla_2547: ribosomal protein L33 [K02913]
- Sfla_5692: ribosomal protein L33 [K02913]
- Sfla_6033: ribosomal protein L33 [K02913]
- Sfla_3178: ribosomal protein L34 [K02914]
- Sfla_5238: ribosomal protein L35 [K02916]
- Sfla_2499: ribosomal protein L36 [K02919]
- Sfla_R0009: 16S ribosomal RNA [K01977]
- Sfla_R0086: 16S ribosomal RNA [K01977]
- Sfla_R0047: 16S ribosomal RNA [K01977]
- Sfla_R0025: 16S ribosomal RNA [K01977]
- Sfla_R0075: 16S ribosomal RNA [K01977]
- Sfla_R0054: 16S ribosomal RNA [K01977]
- Sfla_R0076: 23S ribosomal RNA [K01980]
- Sfla_R0008: 23S ribosomal RNA [K01980]
- Sfla_R0024: 23S ribosomal RNA [K01980]
- Sfla_R0048: 23S ribosomal RNA [K01980]
- Sfla_R0055: 23S ribosomal RNA [K01980]
- Sfla_R0087: 23S ribosomal RNA [K01980]
- Sfla_R0007: 5S ribosomal RNA [K01985]
- Sfla_R0088: 5S ribosomal RNA [K01985]
- Sfla_R0056: 5S ribosomal RNA [K01985]
- Sfla_R0077: 5S ribosomal RNA [K01985]
- Sfla_R0023: 5S ribosomal RNA [K01985]
- Sfla_R0049: 5S ribosomal RNA [K01985]
